[NiFe] hydrogenase maturation in Nocardia aurantia

Class: Protein modification. Proteins placed by automatic annotation (unreviewed entries).

Member. Genes: hypF (NRB56_19010, A0A7K0DKW7)
  C-terminal L-cysteinyl-[HypE protein] + carbamoyl phosphate + ATP + H2O = C-terminal S-carboxamide-L-cysteinyl-[HypE protein] + AMP + phosphate + diphosphate + H(+) [RHEA:55636]
